Organism: Oryza sativa ssp. indica
Source: MapMan bin assignment (PLAZA 5.0)

Component (3):
OsR498G0307034000.01, OsR498G0816522000.01, OsR498G0917774600.01

Component (7):
OsR498G0204835200.01, OsR498G0714810900.01, OsR498G0305871300.01, OsR498G0816278900.01, OsR498G0306040400.01, OsR498G0611836900.01, OsR498G0917593100.01

MapMan bin: Vesicle trafficking > ER export trafficking > protein cargo receptor activities > P24 GPI-anchor protein cargo receptor complex
Identifier: 22.1.2.1
Parent bin: Vesicle trafficking > ER export trafficking > protein cargo receptor activities
Child terms with annotated genes: Vesicle trafficking > ER export trafficking > protein cargo receptor activities > P24 GPI-anchor protein cargo receptor complex > component p24-beta (3); Vesicle trafficking > ER export trafficking > protein cargo receptor activities > P24 GPI-anchor protein cargo receptor complex > component p24-delta (7)
